RNA biosynthesis > RNA polymerase III-dependent transcription > TFIIIc transcription factor complex
Beta vulgaris, MapMan bin assignment (PLAZA 5.0)

Identifier: 15.4.4
Parent bin: RNA biosynthesis > RNA polymerase III-dependent transcription
Child terms with annotated genes: RNA biosynthesis > RNA polymerase III-dependent transcription > TFIIIc transcription factor complex > component TFC1/Tau95 (1); RNA biosynthesis > RNA polymerase III-dependent transcription > TFIIIc transcription factor complex > component TFC2/YY1 (1); RNA biosynthesis > RNA polymerase III-dependent transcription > TFIIIc transcription factor complex > promotor-binding component TFC3 (1); RNA biosynthesis > RNA polymerase III-dependent transcription > TFIIIc transcription factor complex > component TFC4/Tau131 (2); RNA biosynthesis > RNA polymerase III-dependent transcription > TFIIIc transcription factor complex > component TFC7/Tau55 (1)

RNA biosynthesis > RNA polymerase III-dependent transcription > TFIIIc transcription factor complex > component TFC1/Tau95 (1):
EL10Ac3g06164

RNA biosynthesis > RNA polymerase III-dependent transcription > TFIIIc transcription factor complex > component TFC2/YY1 (1):
EL10Ac2g02705

RNA biosynthesis > RNA polymerase III-dependent transcription > TFIIIc transcription factor complex > promotor-binding component TFC3 (1):
EL10Ac9g22289

RNA biosynthesis > RNA polymerase III-dependent transcription > TFIIIc transcription factor complex > component TFC4/Tau131 (2):
EL10Ac5g10434, EL10Ac5g10861

RNA biosynthesis > RNA polymerase III-dependent transcription > TFIIIc transcription factor complex > component TFC7/Tau55 (1):
EL10Ac4g09544
